EMBL GEMs Herbiconiux solani NBRC 106740: Sulfur metabolism
Organism: Herbiconiux solani NBRC 106740
5 reactions and 3 genes.
The model file names no subsystems; reactions are grouped by the subsystem or pathway that their identifiers have in BiGG, VMH, KEGG or MetaCyc, so a group may be only a fragment of its pathway.

- Reduced FMN + O2 + Taurine => Aminoacetaldehyde + FMN + H+ + H2O + Sulfite in the cytosol. FMNH2 dependent monooxygenase, no gene assigned.
- Aminoacetaldehyde + H2O + Nicotinamide adenine dinucleotide => Glycine + 2 H+ + Nicotinamide adenine dinucleotide - reduced in the cytosol. Aminoacetaldehyde oxidation, encoded by WP_084361564.1.
- 2 Reduced glutathione + Thiosulfate <=> Oxidized glutathione + Hydrogen sulfide + Sulfite in the cytosol. Thiosulfate Reductase (EC 2.8.1.3), no gene assigned.
- H2O + Bimane conjugated mycothiol (mtb) => 1D-myo-inositol 2-deoxy-D-glucopyranoside + Acetyl-cystine-bimane in the cytosol. MSHAMID, encoded by WP_066040441.1.
- Acetyl-CoA + Cys-1D-myo-inositol 2-deoxy-D-glucopyranoside => Coenzyme A + Mycothiol (reduced) in the cytosol. Mycothiol synthase, encoded by WP_066040950.1.